Selenocysteinyl-tRNA(Sec) biosynthesis in Thalassoglobus polymorphus

Class: Aminoacyl-tRNA biosynthesis. Proteins placed by automatic annotation (unreviewed entries).

Sub-pathway: L-seryl-tRNA(Sec) from L-serine and tRNA(Sec)
Step 1 of 1: serine--tRNA ligase (EC 6.1.1.11). Genes: serS (Mal48_04870, A0A517QI33)
  tRNA(Sec) + L-serine + ATP = L-seryl-tRNA(Sec) + AMP + diphosphate + H(+) [RHEA:42580]
  tRNA(Ser) + L-serine + ATP = L-seryl-tRNA(Ser) + AMP + diphosphate + H(+) [RHEA:12292]
